trans-zeatin biosynthesis

Organism: Zea mays P39
Source: MaizeGDB_E2P2_P39 E2P2 pathway table (computationally predicted pathway/genome database)

Reaction steps:
1. H+ + prenyl diphosphate + ATP => N6-(Δ2-isopentenyl)-adenosine 5'-triphosphate + diphosphate (EC 2.5.1.112; RXN-4303)
   enzyme: adenylate dimethylallyltransferase (ADP/ATP-dependent), encoded by Zm00040ab166640, Zm00040ab314030, Zm00040ab384220
2. N6-(Δ2-isopentenyl)-adenosine 5'-triphosphate + dioxygen + a reduced [NADPH-hemoprotein reductase] => trans-zeatin riboside triphosphate + an oxidized [NADPH-hemoprotein reductase] + H2O (EC 1.14.14; RXN-4304)
   no enzyme is linked to this step in the database
3. trans-zeatin riboside triphosphate + H2O => 2 H+ + trans-zeatin riboside diphosphate + phosphate (RXN-4310)
   no enzyme is linked to this step in the database
4. prenyl diphosphate + ADP => N6-(Δ2-isopentenyl)-adenosine 5'-diphosphate + diphosphate (EC 2.5.1.112; RXN-4305)
   no enzyme is linked to this step in the database
5. N6-(Δ2-isopentenyl)-adenosine 5'-diphosphate + dioxygen + a reduced [NADPH-hemoprotein reductase] => trans-zeatin riboside diphosphate + an oxidized [NADPH-hemoprotein reductase] + H2O (EC 1.14.14; RXN-4306)
   no enzyme is linked to this step in the database
6. trans-zeatin riboside diphosphate + H2O => H+ + trans-zeatin riboside monophosphate + phosphate (RXN-4312)
   no enzyme is linked to this step in the database
   follows step 3
7. prenyl diphosphate + AMP => N6-(Δ2-isopentenyl)-adenosine 5'-monophosphate + diphosphate (EC 2.5.1.27; RXN-4307)
   enzyme: adenylate dimethylallyltransferase (AMP-dependent), encoded by Zm00040ab065620, Zm00040ab090510, Zm00040ab102230, Zm00040ab140820, Zm00040ab166640, Zm00040ab226600, Zm00040ab314030, Zm00040ab322410, Zm00040ab384220
8. N6-(Δ2-isopentenyl)-adenosine 5'-monophosphate + dioxygen + a reduced [NADPH-hemoprotein reductase] => trans-zeatin riboside monophosphate + an oxidized [NADPH-hemoprotein reductase] + H2O (EC 1.14.14; RXN-4308)
   no enzyme is linked to this step in the database
9. trans-zeatin riboside monophosphate + H2O => trans-zeatin + D-ribofuranose 5-phosphate (RXN-4314)
   no enzyme is linked to this step in the database
   follows step 6
10. N6-(Δ2-isopentenyl)-adenosine 5'-monophosphate + H2O => D-ribofuranose 5-phosphate + N6-dimethylallyladenine (EC 3.2.2; RXN-4313)
   no enzyme is linked to this step in the database
   follows step 7
11. N6-dimethylallyladenine + H2O + an oxidized electron carrier => trans-zeatin + a reduced two electron carrier (RXN-4317)
   no enzyme is linked to this step in the database

Genes (9): Zm00040ab166640, Zm00040ab314030, Zm00040ab384220, Zm00040ab065620, Zm00040ab090510, Zm00040ab102230, Zm00040ab140820, Zm00040ab226600, Zm00040ab322410

Identifier: PWY-2681
Synonyms: trans-cytokinin biosynthesis; AMP-dependent cytokinin biosynthesis
Pathway class: Cytokinin Biosynthesis
Evidence in the reference record: computational

Summary (from the reference record of this pathway):
General Background Cytokinins play important physiological roles in plants, from promotion of cell division, to release of lateral buds from apical dominance or delay of senescence. Although their biological activity, signal transduction and metabolism have long been studied, much remains to be uncovered of their genetics and biosynthesis [PMID 11337393]. The natural cytokinins are adenine derivatives and can be classified by the configuration of their N6-side chain as either isoprenoid or aromatic cytokinins. The most prevalent cytokinins by far are those with an unsaturated isoprenoid side chain, and in particular those with a trans-hydroxylated N6-side chain, such as trans-zeatin and its derivatives. In terms of biological activity, it would seem that, at least in the plant Arabidopsis thaliana, two cytokinin species: trans-zeatin (tZ) and N6-dimethylallyladenine (iP), are considered to be active forms. By contrast, cis-zeatin (cZ) exhibits only low or no activity in this plant. It has been suggested that cis-zeatin might contribute to the synthesis of trans-zeatin through interconversion by a zeatin cis-trans-isomerase [PMID 12231873]. The biosynthesis of cis-zeatin is described in cis-zeatin biosynthesis. Multiple routes have been proposed for the biosynthesis of trans-zeatin. One pathway is described here. A second, tRNA pathway has been proposed based on the discovery that some tRNA molecules contain an isopentenyl adenosine (iPA) residue at the site adjacent to the anticodon [PMID 402938]. The modification is catalyzed by an enzyme that has been identified in various organisms including Escherichia coli [PMID 4346747], Saccharomyces cerevisiae [PMID 4311031], Lactobacillus acidophilus [PMID 809333], Homo sapiens [PMID 11111046] and Zea mays [PMID 342386]. About This Pathway The pathway thought to produce the majority of de novo cytokinins utilizes dimethylallyl diphosphate and AMP, ADP or ATP as substrates, and proceeds via the intermediate N6-(Δ2-isopentenyl)-adenosine 5'-monophosphate. The isopentenyl group of dimethylallyl diphosphate is transferred to the N6 of AMP, ADP or ATP, resulting in the production of N6-(Δ2-isopentenyl)-adenosine 5'-monophosphate, N6-(Δ2-isopentenyl)-adenosine 5'-diphosphate and N6-(Δ2-isopentenyl)-adenosine 5'-triphosphate, respectively. These reactions are catalyzed by a single enzyme, adenylate isopentenyltransferase. In Arabidopsis thaliana seven IPT genes have been identified [PMID 11313355, 11479373, 12734720]. It has been shown that an enzyme encoded by the LOG gene removes the phosphoribosyl group from N6-(Δ2-isopentenyl)-adenosine 5'-monophosphate, producing N6-dimethylallyladenine, which can be converted to the active trans-zeatin by a single hydroxylation reaction [PMID 17287810]. In addition, another hydroxylase in known to act on N6-(Δ2-isopentenyl)-adenosine 5'-monophosphate, N6-(Δ2-isopentenyl)-adenosine 5'-diphosphate and N6-(Δ2-isopentenyl)-adenosine 5'-triphosphate, converting them to trans-zeatin ribosides [PMID 15280363]. Following the removal of the phosphate groups from the di- and tri-phosphate forms, the product, trans-zeatin riboside monophosphate, is converted to the active form by the LOG-encoded phosphoribohydrolase [PMID 17287810]. Two possible sources exist for the prenyl group: the mevalonate pathway (MVA) and the methylerythritol phosphate pathway (MEP). In Arabidopsis thaliana, the plastidic MEP pathway is at the origin of the trans-zeatin species, whereas the cis-zeatin derivatives use the cytosolic MVA pathway [PMID 14726522].
